A KEGG organism pathway
Organism: Geobacter metallireducens (Prokaryotes > Bacteria > Thermodesulfobacteriota > Geobacter)
The steps and any description are KEGG's general ones. This genome's genes are matched to them by orthology.

Reaction sequence 1:
1. L-Aspartate => Iminoaspartate. L-Aspartate + Oxygen <=> Iminoaspartate + Hydrogen peroxide (R00481, EC 1.4.3.16). Catalysed by L-aspartate oxidase: nadB (Gmet_1954).
2. Iminoaspartate => Quinolinate. Quinolinate + 2 H2O + Orthophosphate <=> Iminoaspartate + Glycerone phosphate (R04292, EC 2.5.1.72). Catalysed by quinolinate synthase: nadA (Gmet_3544).
3. Quinolinate => Nicotinate D-ribonucleotide. Nicotinate D-ribonucleotide + Diphosphate + CO2 <=> Quinolinate + 5-Phospho-alpha-D-ribose 1-diphosphate (R03348, EC 2.4.2.19). Catalysed by nicotinate-nucleotide pyrophosphorylase (carboxylating): nadC (Gmet_1988).
4. Nicotinate D-ribonucleotide <=> Deamino-NAD+. ATP + Nicotinate D-ribonucleotide <=> Diphosphate + Deamino-NAD+ (R03005, EC 2.7.7.18). Catalysed by nicotinate-nucleotide adenylyltransferase: nadD (Gmet_3200).
5. Deamino-NAD+ => NAD+. ATP + Deamino-NAD+ + Ammonia <=> AMP + Diphosphate + NAD+ (R00189, EC 6.3.1.5). Catalysed by NAD+ synthase: nadE (Gmet_2862).

Further reactions:
* Succinate semialdehyde => Succinate. Succinate semialdehyde + NAD+ + H2O <=> Succinate + NADH + H+ (R00713, EC 1.2.1.16). Catalysed by succinate-semialdehyde dehydrogenase / glutarate-semialdehyde dehydrogenase: gabD (Gmet_3395).
* Succinate semialdehyde => Succinate. Succinate semialdehyde + NADP+ + H2O <=> Succinate + NADPH + H+ (R00714, EC 1.2.1.16, 1.2.1.79). Catalysed by succinate-semialdehyde dehydrogenase / glutarate-semialdehyde dehydrogenase: gabD.
* Nicotinate D-ribonucleotide <=> Nicotinate. Nicotinate D-ribonucleotide + Diphosphate + ADP + Orthophosphate <=> Nicotinate + 5-Phospho-alpha-D-ribose 1-diphosphate + ATP + H2O + H+ (R01724, EC 6.3.4.21). Catalysed by nicotinate phosphoribosyltransferase: Gmet_2373.
* Nicotinate D-ribonucleotide => Nicotinate D-ribonucleoside. Nicotinate D-ribonucleotide + H2O <=> Nicotinate D-ribonucleoside + Orthophosphate (R03346, EC 3.1.3.5). Catalysed by 5'/3'-nucleotidase: surE (Gmet_1419).
* Deamino-NAD+ => Nicotinate D-ribonucleotide. Deamino-NAD+ + H2O <=> AMP + Nicotinate D-ribonucleotide (R03004, EC 3.6.1.22, 3.6.1.9). Catalysed by NAD+ diphosphatase: nudC (Gmet_0714); nucleoside triphosphate diphosphatase: mazG (Gmet_2399).
* Nicotinamide => Nicotinate. Nicotinamide + H2O <=> Nicotinate + Ammonia (R01268, EC 3.5.1.19). Catalysed by nicotinamidase/pyrazinamidase: Gmet_2374.
* NAD+ => Nicotinamide D-ribonucleotide. NAD+ + H2O <=> AMP + Nicotinamide D-ribonucleotide (R00103, EC 3.6.1.22, 3.6.1.9). Catalysed by NAD+ diphosphatase: nudC; nucleoside triphosphate diphosphatase: mazG.
* Nicotinamide D-ribonucleotide <=> NAD+. ATP + Nicotinamide D-ribonucleotide <=> Diphosphate + NAD+ (R00137, EC 2.7.7.18). Catalysed by nicotinate-nucleotide adenylyltransferase: nadD.
* NAD+ => NADP+. ATP + NAD+ <=> ADP + NADP+ (R00104, EC 2.7.1.23). Catalysed by NAD+ kinase: ppnK (Gmet_0941).
* Nicotinamide D-ribonucleotide => Nicotinamide-beta-riboside. Nicotinamide D-ribonucleotide + H2O <=> Nicotinamide-beta-riboside + Orthophosphate (R02323, EC 3.1.3.5). Catalysed by 5'/3'-nucleotidase: surE.

This pathway is Nicotinate and nicotinamide metabolism - Geobacter metallireducens.
KEGG pathway gme00760
Class: Metabolism > Metabolism of cofactors and vitamins

Modules complete in this genome:
* NAD biosynthesis, aspartate => quinolinate => NAD (M00115)
